Urea cycle in Hirundo rustica rustica

Class: Nitrogen metabolism. Proteins placed by automatic annotation (unreviewed entries).

Sub-pathway: (N(omega)-L-arginino)succinate from L-aspartate and L-citrulline
Step 1 of 1: argininosuccinate synthase (EC 6.3.4.5). Genes: DUI87_30111 (A0A3M0JFA5)
  L-citrulline + L-aspartate + ATP = 2-(N(omega)-L-arginino)succinate + AMP + diphosphate + H(+) [RHEA:10932]

Sub-pathway: L-ornithine and urea from L-arginine
Step 1 of 1: arginase (EC 3.5.3.1). Genes: DUI87_23069 (A0A3M0JHZ3)
  L-arginine + H2O = urea + L-ornithine [RHEA:20569]

Not placed at a step:
Other members. Genes: DUI87_15697 (A0A3M0JZ78)
